Organism: Secale cereale
Source: MapMan bin assignment (PLAZA 5.0)

Genes assigned to this bin (2):
- GWHGASIY001778
- GWHGASIY001777

MapMan bin: Cell cycle organisation > DNA replication > elongation > DNA polymerase epsilon complex > catalytic component POL2/POLE1
Identifier: 13.2.3.3.1
Parent bin: Cell cycle organisation > DNA replication > elongation > DNA polymerase epsilon complex
